MapMan bin: Cell cycle organisation > mitosis and meiosis > metaphase to anaphase transition > Anaphase-Promoting Complex/Cyclosome (APC/C)-dependent ubiquitination > APC/C E3 ubiquitin protein ligase complex > arc lamp subcomplex > component APC7
Species: Marchantia polymorpha
Database: MapMan bin assignment (PLAZA 5.0)
Identifier: 13.3.3.1.1.2.3
Parent bin: Cell cycle organisation > mitosis and meiosis > metaphase to anaphase transition > Anaphase-Promoting Complex/Cyclosome (APC/C)-dependent ubiquitination > APC/C E3 ubiquitin protein ligase complex > arc lamp subcomplex

Genes assigned to this bin (1):
- Mapoly0073s0077
